# Multi-process regulation > calcium-dependent signalling > calcium sensor and kinase (CPK)

Organism: Populus trichocarpa
Source: MapMan bin assignment (PLAZA 5.0)

Genes assigned to this bin (30):
LOC18111251, LOC7455608, LOC7468058, LOC7468973, LOC18099190, LOC7479284, LOC7465891, LOC7484759, LOC7469597, LOC7465144, LOC7462523, LOC7482325, LOC18096084, LOC18104454, LOC18098161, LOC7458208, LOC7469926, LOC18101083, LOC7475802, LOC7469509, LOC7469924, LOC7473631, LOC7490877, LOC7466075, LOC7480116,
LOC7479492, LOC7475029, LOC7479055, LOC7481684, LOC7493997

Identifier: 27.7.4
Parent bin: Multi-process regulation > calcium-dependent signalling
